Coenzyme A biosynthesis in Aeropyrum pernix K1

Class: Cofactor biosynthesis. Proteins placed by automatic annotation (unreviewed entries).

Sub-pathway: CoA from (R)-pantothenate
Step 3 of 5: phosphopantothenoylcysteine decarboxylase (EC 4.1.1.36); phosphopantothenate--cysteine ligase (CTP) (EC 6.3.2.5). Genes: dfp (APE_1959.1, Q9YAI0)
  N-[(R)-4-phosphopantothenoyl]-L-cysteine + H(+) = (R)-4'-phosphopantetheine + CO2 [RHEA:16793]
  (R)-4'-phosphopantothenate + L-cysteine + CTP = N-[(R)-4-phosphopantothenoyl]-L-cysteine + CMP + diphosphate + H(+) [RHEA:19397]

Not placed at a step:
Member: 4-phosphopantoate--beta-alanine ligase (EC 6.3.2.36). Genes: APE_1937.1 (Q9YAK3)
  (R)-4-phosphopantoate + beta-alanine + ATP = (R)-4'-phosphopantothenate + AMP + diphosphate + H(+) [RHEA:27930]
Member: pantoate kinase (EC 2.7.1.169). Genes: APE_1939.1 (Q9YAK1)
  (R)-pantoate + ATP = (R)-4-phosphopantoate + ADP + H(+) [RHEA:28246]
Member: 2-dehydropantoate 2-reductase (EC 1.1.1.169). Genes: panE (APE_0677.1, Q9YE96)
  (R)-pantoate + NAD(+) = 2-dehydropantoate + NADH + H(+) [RHEA:61292]
  (R)-pantoate + NADP(+) = 2-dehydropantoate + NADPH + H(+) [RHEA:16233]
